# Terpenoid backbone biosynthesis - Paracoccus methylovorus
KEGG pathway pmeh00900
Organism: Paracoccus methylovorus (Prokaryotes > Bacteria > Alphaproteobacteria > Paracoccus)
The steps and any description are KEGG's general ones. This genome's genes are matched to them by orthology.
Class: Metabolism > Metabolism of terpenoids and polyketides

Terpenoids, also known as isoprenoids, are a large class of natural products consisting of isoprene (C5) units. There are two biosynthetic pathways, the mevalonate pathway and the non-mevalonate pathway or the MEP/DOXP pathway, for the terpenoid building blocks: isopentenyl diphosphate (IPP) and dimethylallyl diphosphate (DMAPP). The action of prenyltransferases then generates higher-order building blocks: geranyl diphosphate (GPP), farsenyl diphosphate (FPP), and geranylgeranyl diphosphate (GGPP), which are the precursors of monoterpenoids (C10), sesquiterpenoids (C15), and diterpenoids (C20), respectively. Condensation of these building blocks gives rise to the precursors of sterols (C30) and carotenoids (C40). The MEP/DOXP pathway is absent in higher animals and fungi, but in green plants the MEP/DOXP and mevalonate pathways co-exist in separate cellular compartments. The MEP/DOXP pathway, operating in the plastids, is responsible for the formation of essential oil monoterpenes and linalyl acetate, some sesquiterpenes, diterpenes, and carotenoids and phytol. The mevalonate pathway, operating in the cytosol, gives rise to triterpenes, sterols, and most sesquiterpenes.

## C5 isoprenoid biosynthesis, non-mevalonate pathway (module M00096, partly present)
Step 1: D-Glyceraldehyde 3-phosphate + Pyruvate <=> 1-Deoxy-D-xylulose 5-phosphate. Pyruvate + D-Glyceraldehyde 3-phosphate <=> 1-Deoxy-D-xylulose 5-phosphate + CO2 (R05636, EC 2.2.1.7). Catalysed by 1-deoxy-D-xylulose-5-phosphate synthase: JWJ88_09985.
Step 2: 1-Deoxy-D-xylulose 5-phosphate => 2-C-Methyl-D-erythritol 4-phosphate. 2-C-Methyl-D-erythritol 4-phosphate + NADP+ <=> 1-Deoxy-D-xylulose 5-phosphate + NADPH + H+ (R05688, EC 1.1.1.267). Catalysed by 1-deoxy-D-xylulose-5-phosphate reductoisomerase: JWJ88_06325.
Step 3: 2-C-Methyl-D-erythritol 4-phosphate => 4-(Cytidine 5'-diphospho)-2-C-methyl-D-erythritol. 2-C-Methyl-D-erythritol 4-phosphate + CTP <=> 4-(Cytidine 5'-diphospho)-2-C-methyl-D-erythritol + Diphosphate (R05633, EC 2.7.7.60). Catalysed by 2-C-methyl-D-erythritol 4-phosphate cytidylyltransferase / 2-C-methyl-D-erythritol 2,4-cyclodiphosphate synthase: JWJ88_16780.
Step 4: 4-(Cytidine 5'-diphospho)-2-C-methyl-D-erythritol => 2-Phospho-4-(cytidine 5'-diphospho)-2-C-methyl-D-erythritol. 4-(Cytidine 5'-diphospho)-2-C-methyl-D-erythritol + ATP <=> 2-Phospho-4-(cytidine 5'-diphospho)-2-C-methyl-D-erythritol + ADP (R05634, EC 2.7.1.148). Catalysed by 4-diphosphocytidyl-2-C-methyl-D-erythritol kinase: JWJ88_09870.
Step 5: 2-Phospho-4-(cytidine 5'-diphospho)-2-C-methyl-D-erythritol => 2-C-Methyl-D-erythritol 2,4-cyclodiphosphate. 2-Phospho-4-(cytidine 5'-diphospho)-2-C-methyl-D-erythritol <=> 2-C-Methyl-D-erythritol 2,4-cyclodiphosphate + CMP (R05637, EC 4.6.1.12). Catalysed by 2-C-methyl-D-erythritol 4-phosphate cytidylyltransferase / 2-C-methyl-D-erythritol 2,4-cyclodiphosphate synthase: JWJ88_16780.
Step 6: 2-C-Methyl-D-erythritol 2,4-cyclodiphosphate => 1-Hydroxy-2-methyl-2-butenyl 4-diphosphate. 2-C-Methyl-D-erythritol 2,4-cyclodiphosphate + 2 Reduced ferredoxin <=> 1-Hydroxy-2-methyl-2-butenyl 4-diphosphate + H2O + 2 Oxidized ferredoxin (R08689, EC 1.17.7.1). Catalysed by (E)-4-hydroxy-3-methylbut-2-enyl-diphosphate synthase: ispG (JWJ88_04320). Alternatively: 1-Hydroxy-2-methyl-2-butenyl 4-diphosphate + H2O + Oxidized flavodoxin <=> 2-C-Methyl-D-erythritol 2,4-cyclodiphosphate + Reduced flavodoxin (R10859, EC 1.17.7.3). Catalysed by (E)-4-hydroxy-3-methylbut-2-enyl-diphosphate synthase: ispG.
Step 7: 1-Hydroxy-2-methyl-2-butenyl 4-diphosphate => Isopentenyl diphosphate. 1-Hydroxy-2-methyl-2-butenyl 4-diphosphate + 2 Reduced ferredoxin + 2 H+ <=> Isopentenyl diphosphate + 2 Oxidized ferredoxin + H2O (R05884, EC 1.17.7.4). Catalysed by 4-hydroxy-3-methylbut-2-en-1-yl diphosphate reductase: ispH (JWJ88_16575).
Step 8: Isopentenyl diphosphate <=> Dimethylallyl diphosphate. Reaction R01123. No gene is listed for this step.

## C10-C20 isoprenoid biosynthesis, bacteria (module M00364, partly present)
Step 1: Dimethylallyl diphosphate + Isopentenyl diphosphate => Geranyl diphosphate. Dimethylallyl diphosphate + Isopentenyl diphosphate <=> Diphosphate + Geranyl diphosphate (R01658, EC 2.5.1.1). Catalysed by farnesyl diphosphate synthase: JWJ88_09990.
Step 2: Geranyl diphosphate + Isopentenyl diphosphate => trans,trans-Farnesyl diphosphate. Geranyl diphosphate + Isopentenyl diphosphate <=> Diphosphate + trans,trans-Farnesyl diphosphate (R02003, EC 2.5.1.10). Catalysed by farnesyl diphosphate synthase: JWJ88_09990.
Step 3: trans,trans-Farnesyl diphosphate + Isopentenyl diphosphate => Geranylgeranyl diphosphate. Reaction R02061. No gene is listed for this step.

## Further reactions
- Acetyl-CoA <=> Acetoacetyl-CoA. 2 Acetyl-CoA <=> CoA + Acetoacetyl-CoA (R00238, EC 2.3.1.9). Catalysed by acetyl-CoA C-acetyltransferase: JWJ88_13140, JWJ88_13330, JWJ88_18935, JWJ88_11510, JWJ88_12840, JWJ88_00705, JWJ88_06750.
- trans-Anhydromevalonate 5-phosphate => Isopentenyl phosphate. trans-Anhydromevalonate 5-phosphate <=> Isopentenyl phosphate + CO2 (R12895, EC 4.1.1.126). Catalysed by flavin prenyltransferase: JWJ88_16370, JWJ88_19410, JWJ88_21155.
- 1-Hydroxy-2-methyl-2-butenyl 4-diphosphate => Dimethylallyl diphosphate. Dimethylallyl diphosphate + 2 Oxidized ferredoxin + H2O <=> 1-Hydroxy-2-methyl-2-butenyl 4-diphosphate + 2 Reduced ferredoxin + 2 H+ (R08210, EC 1.17.7.4). Catalysed by 4-hydroxy-3-methylbut-2-en-1-yl diphosphate reductase: ispH.
- trans,trans-Farnesyl diphosphate => di-trans,poly-cis-Undecaprenyl diphosphate. trans,trans-Farnesyl diphosphate + 8 Isopentenyl diphosphate <=> di-trans,poly-cis-Undecaprenyl diphosphate + 8 Diphosphate (R06447, EC 2.5.1.31). Catalysed by undecaprenyl diphosphate synthase: uppS (JWJ88_06335).
- trans,trans-Farnesyl diphosphate => all-trans-Octaprenyl diphosphate. trans,trans-Farnesyl diphosphate + 5 Isopentenyl diphosphate <=> all-trans-Octaprenyl diphosphate + 5 Diphosphate (R09248, EC 2.5.1.90). Catalysed by octaprenyl-diphosphate synthase: JWJ88_06775.

## Compounds on the reference map, across all species
Pyruvate; Acetyl-CoA; D-Glyceraldehyde 3-phosphate; Isopentenyl diphosphate; Dimethylallyl diphosphate; Acetoacetyl-CoA; Geranyl diphosphate; Geranylgeranyl diphosphate; (S)-3-Hydroxy-3-methylglutaryl-CoA; (R)-Mevalonate; trans,trans-Farnesyl diphosphate; (R)-5-Phosphomevalonate; (2E,6E)-Farnesol; (R)-5-Diphosphomevalonate; all-trans-Hexaprenyl diphosphate; cis-1,4-Polyisoprene; 2-trans,6-trans-Farnesal; all-trans-Nonaprenyl diphosphate; all-trans-Octaprenyl diphosphate; all-trans-Heptaprenyl diphosphate; Protein C-terminal S-farnesyl-L-cysteine; di-trans,poly-cis-Undecaprenyl diphosphate; Protein C-terminal S-farnesyl-L-cysteine methyl ester; Phytyl diphosphate; ditrans,polycis-Polyprenyl diphosphate; Polyprenol; 2-C-Methyl-D-erythritol 4-phosphate; 4-(Cytidine 5'-diphospho)-2-C-methyl-D-erythritol; 2-Phospho-4-(cytidine 5'-diphospho)-2-C-methyl-D-erythritol; 1-Deoxy-D-xylulose 5-phosphate; 2-C-Methyl-D-erythritol 2,4-cyclodiphosphate; 1-Hydroxy-2-methyl-2-butenyl 4-diphosphate; Isoprene; 2-cis,6-trans-Farnesyl diphosphate; all-trans-Decaprenyl diphosphate; trans,octacis-Decaprenyl diphosphate; Farnesylcysteine; 2-cis,6-cis-Farnesyl diphosphate; tritrans,heptacis-Undecaprenyl diphosphate; trans,polycis-Polyprenyl diphosphate; S-Farnesyl protein; trans,trans-Farnesyl phosphate; Isopentenyl phosphate; (R)-Mevalonate 3-phosphate; (R)-Mevalonate 3,5-bisphosphate; trans-Anhydromevalonate 5-phosphate

## Related pathways
- Glycolysis / Gluconeogenesis; Ubiquinone and other terpenoid-quinone biosynthesis; Cysteine and methionine metabolism
